Inorganic Ion Transport and Metabolism in Mycoplasma mycoides subsp mycoides SC str PG1
Subsystem of EMBL GEMs Mycoplasma mycoides subsp mycoides SC str PG1, a genome-scale metabolic model of Mycoplasma mycoides subsp mycoides SC str PG1. It holds 4 reactions and 3 genes.
The model file names no subsystems; reactions are grouped by the subsystem or pathway that their identifiers have in BiGG, VMH, KEGG or MetaCyc, so a group may be only a fragment of its pathway.

1. Magnesium (Mg+2) ABC transporter (ubtake, periplasm), EC 3.6.3.2
   ATP [cytosol] + H2O [cytosol] + Magnesium [periplasm] → ADP [cytosol] + H+ [cytosol] + Magnesium [cytosol] + Phosphate [cytosol]
   Genes: NP_975170.1 or NP_975288.1 or NP_975838.1

2. Ammonia reversible transport (periplasm)
   Ammonium [periplasm] ⇌ Ammonium [cytosol]
   Genes: none (spontaneous)

3. Nickle (Ni+2) ABC transporter (periplasm), EC 3.6.3.24
   ATP [cytosol] + H2O [cytosol] + Nickel [cytosol] → ADP [cytosol] + H+ [cytosol] + Phosphate [cytosol] + Nickel [periplasm]

4. Nickel transport via ABC system (uptake, periplasm), EC 3.6.3.24
   ATP [cytosol] + H2O [cytosol] + Nickel [periplasm] → ADP [cytosol] + H+ [cytosol] + Nickel [cytosol] + Phosphate [cytosol]
   Genes: NP_975838.1